cell > division;signalling
Chlamydomonas reinhardtii, MapMan bin assignment (MapMan 3, JGI v5.5)

Parent bin: cell
Child terms with annotated genes: cell > division;signalling > MAP kinases;minor CHO metabolism (1)

cell > division;signalling > MAP kinases;minor CHO metabolism (1):
CHLRE_07g353000v5
